# External stimuli response > temperature > sensing and signalling > temperature sensor protein (PHY-B)

Organism: Aquilegia oxysepala
Source: MapMan bin assignment (PLAZA 5.0)

Genes assigned to this bin (2):
- Aqoxy6G00418
- Aqoxy4G00145

Identifier: 26.4.1.2
Parent bin: External stimuli response > temperature > sensing and signalling
